Organism: Mycolicibacterium helvum. Proteins placed by automatic annotation (unreviewed entries).

Sub-pathway: L-cysteine from L-homocysteine and L-serine
Step 1 of 2: cystathionine beta-synthase (EC 4.2.1.22). Genes: MHEL_10430 (A0A7I7T1I7)
  L-homocysteine + L-serine = L,L-cystathionine + H2O [RHEA:10112]

Pathway: L-cysteine biosynthesis (amino-acid biosynthesis) in Mycolicibacterium helvum.
